Organism: Physcomitrium patens
Source: MapMan bin assignment (PLAZA 5.0)

Genes assigned to this bin (2):
- LOC112285613 (mitochondrial import inner membrane translocase subunit TIM50)
- LOC112272976 (mitochondrial import inner membrane translocase subunit TIM50)

MapMan bin: Protein translocation > mitochondrion > inner mitochondrion membrane TIM translocation system > phosphatase component Tim50
Identifier: 23.2.3.7
Parent bin: Protein translocation > mitochondrion > inner mitochondrion membrane TIM translocation system
